Lipoprotein biosynthesis (signal peptide cleavage) in Candidatus Defluviicoccus seviourii

Class: Protein modification. Proteins placed by automatic annotation (unreviewed entries).

Other members. Genes: lspA (DF3PA_50081, A0A564WIP3)
